Organism: Zoysia japonica ssp. nagirizaki
Source: MapMan bin assignment (PLAZA 5.0)

Genes assigned to this bin (1):
- Zjn_sc00065.1.g01320.1.sm.mkhc

MapMan bin: Cytoskeleton organisation > actin and tubulin folding > CCT chaperonin folding complex > subunit alpha (CCT1)
Identifier: 20.3.1.1
Parent bin: Cytoskeleton organisation > actin and tubulin folding > CCT chaperonin folding complex
